2-deoxy-D-ribose 1-phosphate degradation in Myxococcus stipitatus DSM 14675

Class: Carbohydrate degradation. Proteins placed by automatic annotation (unreviewed entries).

Sub-pathway: D-glyceraldehyde 3-phosphate and acetaldehyde from 2-deoxy-alpha-D-ribose 1-phosphate
Step 2 of 2: deoxyribose-phosphate aldolase (EC 4.1.2.4). Genes: deoC (MYSTI_06310, L7UHT2)
  2-deoxy-D-ribose 5-phosphate = D-glyceraldehyde 3-phosphate + acetaldehyde [RHEA:12821]
